Pathway: Polyketide sugar unit biosynthesis - Corynebacterium rouxii
KEGG pathway crf00523
Organism: Corynebacterium rouxii (Prokaryotes > Bacteria > Actinomycetota > Corynebacterium)
Projected from a reference pathway through KEGG orthologs, so not all of it need apply to this organism.
Class: Metabolism > Metabolism of terpenoids and polyketides

dTDP-L-Rha biosynthesis, Glc-1P => dTDP-L-Rha (module M00793, complete in this genome)
1) D-Glucose 1-phosphate => dTDP-glucose. dTTP + D-Glucose 1-phosphate <=> Diphosphate + dTDP-glucose (R02328, EC 2.7.7.24). Catalysed by glucose-1-phosphate thymidylyltransferase: FRC0190_00358.
2) dTDP-glucose => dTDP-4-oxo-6-deoxy-D-glucose. dTDP-glucose <=> dTDP-4-oxo-6-deoxy-D-glucose + H2O (R06513, EC 4.2.1.46). Catalysed by dTDP-glucose 4,6-dehydratase: FRC0190_00360.
3) dTDP-4-oxo-6-deoxy-D-glucose <=> dTDP-4-dehydro-beta-L-rhamnose (R06514, EC 5.1.3.13). Catalysed by dTDP-4-dehydrorhamnose 3,5-epimerase/reductase: FRC0190_00359.
4) dTDP-4-dehydro-beta-L-rhamnose => dTDP-L-rhamnose. dTDP-L-rhamnose + NADP+ <=> dTDP-4-dehydro-beta-L-rhamnose + NADPH + H+ (R02777, EC 1.1.1.133). Catalysed by dTDP-4-dehydrorhamnose 3,5-epimerase/reductase: FRC0190_00359.

Compounds on the reference map, across all species
D-Glucose 1-phosphate; dTDP-4-dehydro-beta-L-rhamnose; dTDP-glucose; dTDP-6-deoxy-beta-L-talose; dTDP-L-rhamnose; dTDP-4-amino-4,6-dideoxy-D-glucose; dTDP-D-glucuronate; dTDP-3,4-dioxo-2,6-dideoxy-D-glucose; dTDP-D-fucose; dTDP-4-dimethylamino-4,6-dideoxy-5-C-methyl-D-allose; dTDP-4-oxo-5-C-methyl-L-rhamnose; dTDP-4-amino-4,6-dideoxy-5-C-methyl-D-allose; dTDP-4-oxo-6-deoxy-D-glucose; dTDP-3-oxo-6-deoxy-D-glucose; dTDP-3-oxo-4,6-dideoxy-D-glucose; dTDP-3-amino-3,4,6-trideoxy-D-glucose; dTDP-D-desosamine; dTDP-6-deoxy-D-allose; dTDP-3-methyl-4-oxo-2,6-dideoxy-L-allose; dTDP-L-mycarose; Maltol; dTDP-L-megosamine; dTDP-L-olivose; dTDP-L-oleandrose; dTDP-4-oxo-2,6-dideoxy-D-glucose; dTDP-3-amino-3,6-dideoxy-D-glucose; dTDP-4-oxo-6-deoxy-D-allose; dTDP-4-oxo-2,6-dideoxy-L-mannose; dTDP-4-oxo-2,6-dideoxy-D-allose; dTDP-D-mycaminose; dTDP-3-amino-2,3,6-trideoxy-4-keto-D-glucose; dTDP-5-dimethyl-L-lyxose; dTDP-3-oxo-2,6-dideoxy-D-glucose; dTDP-2,6-dideoxy-D-kanosamine; dTDP-D-angolosamine; dTDP-4-oxo-2,3,6-trideoxy-D-glucose; dTDP-4-amino-2,3,4,6-tetradeoxy-D-glucose; dTDP-D-forosamine; dTDP-3-methyl-4-oxo-2,6-dideoxy-D-glucose; dTDP-3-amino-3,6-dideoxy-alpha-D-galactopyranose; dTDP-3-dimethylamino-3,6-dideoxy-alpha-D-galactopyranose; dTDP-3-dehydro-6-deoxy-alpha-D-galactopyranose; dTDP-3-acetamido-3,6-dideoxy-alpha-D-galactopyranose; dTDP-alpha-D-fucofuranose; dTDP-3-O-methyl-4-oxo-2,6-dideoxy-L-mannose; dTDP-3-N,N-dimethylamino-2,3,6-trideoxy-4-keto-D-glucose; dTDP-3-N,N-dimethylamino-4-oxo-2,3,6-trideoxy-L-allose; dTDP-4-hydroxyamino-4,6-dideoxy-alpha-D-glucose; dTDP-4-deoxy-4-thio-alpha-D-digitoxose; dTDP-3-O-methyl-beta-L-rhamnose; dTDP-4-oxo-alpha-D-xylose; dTDP-4-oxo-2-deoxy-alpha-D-pentos-2-ene; dTDP-4-oxo-2-deoxy-beta-L-xylose; dTDP-4-amino-2,4-dideoxy-beta-L-xylose; dTDP-4-methylamino-2,4-dideoxy-beta-L-xylose; dTDP-4-ethylamino-3-O-methyl-2,4-dideoxy-L-threo-pentopyranose; dTDP-3-methyl-4-oxo-alpha-D-ribopyranose; dTDP-madurosamine

Modules complete in this genome
* dTDP-L-Rha biosynthesis, Glc-1P => dTDP-L-Rha (M00793)

Related pathways
* Novobiocin biosynthesis; Amino sugar and nucleotide sugar metabolism; Streptomycin biosynthesis
